Pathway: Citrate cycle (TCA cycle) - Xiphophorus maculatus (southern platyfish)
KEGG pathway xma00020
Organism: Xiphophorus maculatus (southern platyfish) (Eukaryotes > Animals > Fishes > other Teleostei)
The steps and any description are KEGG's general ones. This genome's genes are matched to them by orthology.
Class: Metabolism > Carbohydrate metabolism

The citrate cycle (TCA cycle, Krebs cycle) is an important aerobic pathway for the final steps of the oxidation of carbohydrates and fatty acids. The cycle starts with acetyl-CoA, the activated form of acetate, derived from glycolysis and pyruvate oxidation for carbohydrates and from beta oxidation of fatty acids. The two-carbon acetyl group in acetyl-CoA is transferred to the four-carbon compound of oxaloacetate to form the six-carbon compound of citrate. In a series of reactions two carbons in citrate are oxidized to CO2 and the reaction pathway supplies NADH for use in the oxidative phosphorylation and other metabolic processes. The pathway also supplies important precursor metabolites including 2-oxoglutarate. At the end of the cycle the remaining four-carbon part is transformed back to oxaloacetate. According to the genome sequence data, many organisms seem to lack genes for the full cycle, but contain genes for specific segments.

## Citrate cycle (TCA cycle, Krebs cycle) (module M00009, complete in this genome)
1) Acetyl-CoA + Oxaloacetate <=> Citrate. Citrate + CoA <=> Acetyl-CoA + H2O + Oxaloacetate (R00351, EC 2.3.3.1). Catalysed by citrate synthase: cs (102231929).
2) Citrate <=> Isocitrate. Citrate <=> cis-Aconitate + H2O (R01325, EC 4.2.1.3). Catalysed by aconitate hydratase: 102235443, aco2 (102235446), aco1 (102230244). Then: Isocitrate <=> cis-Aconitate + H2O (R01900, EC 4.2.1.3). Catalysed by aconitate hydratase: 102235443, aco2, aco1. Alternatively: Citrate <=> Isocitrate (R01324, EC 4.2.1.3). Catalysed by aconitate hydratase: 102235443, aco2, aco1.
3) Isocitrate => 2-Oxoglutarate. Isocitrate + NADP+ <=> Oxalosuccinate + NADPH + H+ (R01899, EC 1.1.1.42). Catalysed by isocitrate dehydrogenase: idh2 (102226896), idh1 (102224071), 102221860. Then: Oxalosuccinate <=> 2-Oxoglutarate + CO2 (R00268, EC 1.1.1.42). Catalysed by isocitrate dehydrogenase: idh2, idh1, 102221860. Alternatively: Isocitrate + NADP+ <=> 2-Oxoglutarate + CO2 + NADPH + H+ (R00267, EC 1.1.1.42). Catalysed by isocitrate dehydrogenase: idh2, idh1, 102221860. Alternatively: Isocitrate + NAD+ <=> 2-Oxoglutarate + CO2 + NADH + H+ (R00709, EC 1.1.1.41). Catalysed by isocitrate dehydrogenase (NAD+): idh3g (102236069), idh3b (102227101), idh3a (102224210).
4) 2-Oxoglutarate + Enzyme N6-(lipoyl)lysine => [Dihydrolipoyllysine-residue succinyltransferase] S-succinyldihydrolipoyllysine. 2-Oxoglutarate + Thiamin diphosphate <=> 3-Carboxy-1-hydroxypropyl-ThPP + CO2 (R00621, EC 1.2.4.2). Catalysed by 2-oxoglutarate dehydrogenase E1 component: ogdhb (102224339), ogdha (102216455). Then: 3-Carboxy-1-hydroxypropyl-ThPP + Enzyme N6-(lipoyl)lysine <=> [Dihydrolipoyllysine-residue succinyltransferase] S-succinyldihydrolipoyllysine + Thiamin diphosphate (R03316, EC 1.2.4.2). Catalysed by 2-oxoglutarate dehydrogenase E1 component: ogdhb, ogdha. Alternatively: 2-Oxoglutarate + Enzyme N6-(lipoyl)lysine <=> [Dihydrolipoyllysine-residue succinyltransferase] S-succinyldihydrolipoyllysine + CO2 (R01700, EC 1.2.4.2). Catalysed by 2-oxoglutarate dehydrogenase E1 component: ogdhb, ogdha.
5) [Dihydrolipoyllysine-residue succinyltransferase] S-succinyldihydrolipoyllysine <=> Succinyl-CoA + Enzyme N6-(dihydrolipoyl)lysine. Succinyl-CoA + Enzyme N6-(dihydrolipoyl)lysine <=> CoA + [Dihydrolipoyllysine-residue succinyltransferase] S-succinyldihydrolipoyllysine (R02570, EC 2.3.1.61). Catalysed by 2-oxoglutarate dehydrogenase E2 component (dihydrolipoamide succinyltransferase): dlst (102220845), 102219734.
6) Enzyme N6-(dihydrolipoyl)lysine <=> Enzyme N6-(lipoyl)lysine. Enzyme N6-(dihydrolipoyl)lysine + NAD+ <=> Enzyme N6-(lipoyl)lysine + NADH + H+ (R07618, EC 1.8.1.4). Catalysed by dihydrolipoyl dehydrogenase: dldh (102216539).
7) Succinyl-CoA <=> Succinate. GTP + Succinate + CoA <=> GDP + Orthophosphate + Succinyl-CoA (R00432, EC 6.2.1.4). Catalysed by succinyl-CoA synthetase alpha subunit: suclg1 (102235832); succinyl-CoA synthetase beta subunit: sucla2 (102221154), suclg2 (102236908). Alternatively: ITP + Succinate + CoA <=> IDP + Orthophosphate + Succinyl-CoA (R00727, EC 6.2.1.4). Catalysed by succinyl-CoA synthetase alpha subunit: suclg1; succinyl-CoA synthetase beta subunit: sucla2, suclg2.
8) Succinate <=> Fumarate. Quinone + Succinate <=> Hydroquinone + Fumarate (R02164, EC 1.3.5.1). Catalysed by succinate dehydrogenase (ubiquinone) flavoprotein subunit: sdha (102235474); succinate dehydrogenase (ubiquinone) iron-sulfur subunit: sdhb (102221139), 102237188; succinate dehydrogenase (ubiquinone) cytochrome b560 subunit: sdhc (102233308); succinate dehydrogenase (ubiquinone) membrane anchor subunit: sdhd (102225550).
9) Fumarate <=> (S)-Malate. (S)-Malate <=> Fumarate + H2O (R01082, EC 4.2.1.2). Catalysed by fumarate hydratase, class II: fh (102227616).
10) (S)-Malate <=> Oxaloacetate. (S)-Malate + NAD+ <=> Oxaloacetate + NADH + H+ (R00342, EC 1.1.1.37). Catalysed by malate dehydrogenase: mdh1 (102234083), mdh1ab (102234452); malate dehydrogenase: mdh2 (102231838).

## Pyruvate oxidation, pyruvate => acetyl-CoA (module M00307, complete in this genome)
1) Pyruvate + Thiamin diphosphate => 2-(alpha-Hydroxyethyl)thiamine diphosphate. Pyruvate + Thiamin diphosphate <=> 2-(alpha-Hydroxyethyl)thiamine diphosphate + CO2 (R00014, EC 1.2.4.1). Catalysed by pyruvate dehydrogenase E1 component subunit alpha: pdha1a (102234273), pdha1b (102235438); pyruvate dehydrogenase E1 component subunit beta: pdhb (102235696).
2) 2-(alpha-Hydroxyethyl)thiamine diphosphate + Enzyme N6-(lipoyl)lysine <=> [Dihydrolipoyllysine-residue acetyltransferase] S-acetyldihydrolipoyllysine + Thiamin diphosphate (R03270, EC 1.2.4.1). Catalysed by pyruvate dehydrogenase E1 component subunit alpha: pdha1a, pdha1b; pyruvate dehydrogenase E1 component subunit beta: pdhb.
3) [Dihydrolipoyllysine-residue acetyltransferase] S-acetyldihydrolipoyllysine <=> Acetyl-CoA + Enzyme N6-(dihydrolipoyl)lysine. Acetyl-CoA + Enzyme N6-(dihydrolipoyl)lysine <=> CoA + [Dihydrolipoyllysine-residue acetyltransferase] S-acetyldihydrolipoyllysine (R02569, EC 2.3.1.12). Catalysed by pyruvate dehydrogenase E2 component (dihydrolipoyllysine-residue acetyltransferase): dlat (102229688).
- Alternative to steps 1-3: Pyruvate => Acetyl-CoA. Pyruvate + CoA + NAD+ <=> Acetyl-CoA + CO2 + NADH + H+ (R00209, EC 1.2.1.104). Catalysed by pyruvate dehydrogenase E1 component subunit alpha: pdha1a, pdha1b; pyruvate dehydrogenase E1 component subunit beta: pdhb; dihydrolipoyl dehydrogenase: dldh; pyruvate dehydrogenase E2 component (dihydrolipoyllysine-residue acetyltransferase): dlat.
4) Enzyme N6-(dihydrolipoyl)lysine <=> Enzyme N6-(lipoyl)lysine. Reaction R07618 (dldh), as in step 6 of module M00009.

## Further reactions
- Acetyl-CoA + Oxaloacetate <=> Citrate. ATP + Citrate + CoA <=> ADP + Orthophosphate + Acetyl-CoA + Oxaloacetate (R00352, EC 2.3.3.8). Catalysed by ATP citrate (pro-S)-lyase: aclya (102224554), aclyb (102228484).
- Oxaloacetate => Phosphoenolpyruvate. GTP + Oxaloacetate <=> GDP + Phosphoenolpyruvate + CO2 (R00431, EC 4.1.1.32). Catalysed by phosphoenolpyruvate carboxykinase (GTP): pck1 (102229513), pck2 (102237618).
- Oxaloacetate => Phosphoenolpyruvate. ITP + Oxaloacetate <=> IDP + Phosphoenolpyruvate + CO2 (R00726, EC 4.1.1.32). Catalysed by phosphoenolpyruvate carboxykinase (GTP): pck1, pck2.
- Pyruvate => Oxaloacetate. ATP + Pyruvate + HCO3- <=> ADP + Orthophosphate + Oxaloacetate (R00344, EC 6.4.1.1). Catalysed by pyruvate carboxylase: pcxb (102232278).

## Compounds on the reference map, across all species
Pyruvate; Acetyl-CoA; 2-Oxoglutarate; Oxaloacetate; Succinate; Thiamin diphosphate; Phosphoenolpyruvate; Succinyl-CoA; Fumarate; (S)-Malate; Citrate; Isocitrate; cis-Aconitate; 2-(alpha-Hydroxyethyl)thiamine diphosphate; Oxalosuccinate; 3-Carboxy-1-hydroxypropyl-ThPP; Enzyme N6-(lipoyl)lysine; Enzyme N6-(dihydrolipoyl)lysine; [Dihydrolipoyllysine-residue succinyltransferase] S-succinyldihydrolipoyllysine; [Dihydrolipoyllysine-residue acetyltransferase] S-acetyldihydrolipoyllysine

## Modules complete in this genome
- Citrate cycle, first carbon oxidation, oxaloacetate => 2-oxoglutarate (M00010)
- Citrate cycle, second carbon oxidation, 2-oxoglutarate => oxaloacetate (M00011)
- Gluconeogenesis, oxaloacetate => fructose-6P (M00003)
- Citrate cycle (TCA cycle, Krebs cycle) (M00009)
- Pyruvate oxidation, pyruvate => acetyl-CoA (M00307)

## Related pathways
- Glycolysis / Gluconeogenesis; Ascorbate and aldarate metabolism; Fatty acid biosynthesis; Fatty acid elongation; Fatty acid degradation; Oxidative phosphorylation; Arginine biosynthesis; Alanine, aspartate and glutamate metabolism; Valine, leucine and isoleucine degradation; Tyrosine metabolism; D-Amino acid metabolism; Glyoxylate and dicarboxylate metabolism
